DNA damage response > homologous recombination repair (HR) > DNA resection MRE11-RAD50-NBS1 (MRN) complex > component NBS1
Zoysia japonica ssp. nagirizaki, MapMan bin assignment (PLAZA 5.0)

Identifier: 14.3.3.3
Parent bin: DNA damage response > homologous recombination repair (HR) > DNA resection MRE11-RAD50-NBS1 (MRN) complex

Genes assigned to this bin (1):
- Zjn_sc00017.1.g06500.1.sm.mk
